EMBL GEMs Garciella nitratireducens DSM 15102: Glycolysis / Gluconeogenesis
Organism: Garciella nitratireducens DSM 15102
18 reactions and 20 genes.
The model file names no subsystems; reactions are grouped by the subsystem or pathway that their identifiers have in BiGG, VMH, KEGG or MetaCyc, so a group may be only a fragment of its pathway.

1. Alcohol dehydrogenase (ethanol, NADP) (ALCD2y), EC 1.1.1.1, 1.1.1.184, 1.1.1.2
   Ethanol + Nicotinamide adenine dinucleotide phosphate ⇌ Acetaldehyde + H+ + Nicotinamide adenine dinucleotide phosphate - reduced  (cytosol)
   Genes: WP_087679195.1

2. Enolase (ENO), EC 4.2.1.11
   D-Glycerate 2-phosphate ⇌ H2O + Phosphoenolpyruvate  (cytosol)
   Genes: WP_087678029.1

3. Pyruvate kinase (PYK), EC 2.7.1.40
   ADP + H+ + Phosphoenolpyruvate → ATP + Pyruvate  (cytosol)
   Genes: WP_087679170.1

4. L-lactate dehydrogenase (LDH_L), EC 1.1.1.27
   L-Lactate + Nicotinamide adenine dinucleotide ⇌ H+ + Nicotinamide adenine dinucleotide - reduced + Pyruvate  (cytosol)
   Genes: WP_087678725.1

5. 1,4-alpha-glucan branching enzyme (glycogen -> bglycogen) (GLBRAN2), EC 2.4.1.18
   Glycogen → Branching glycogen  (cytosol)

6. Glycogen phosphorylase (GLCP2), EC 2.4.1.1
   Branching glycogen + Phosphate → D-Glucose 1-phosphate  (cytosol)
   Genes: WP_087677855.1

7. Glycogen phosphorylase (GLCP)
   Glycogen + Phosphate → D-Glucose 1-phosphate  (cytosol)
   Genes: WP_087677855.1

8. Phosphoglycerate mutase (PGM), EC 5.4.2.12
   D-Glycerate 2-phosphate ⇌ 3-Phospho-D-glycerate  (cytosol)
   Genes: WP_087677574.1 or WP_087678028.1 or WP_087678896.1

9. Phosphoglycerate kinase (PGK), EC 2.7.2.3
   3-Phospho-D-glycerate + ATP ⇌ 3-Phospho-D-glyceroyl phosphate + ADP  (cytosol)
   Genes: WP_087678026.1 or WP_087678495.1

10. Glyceraldehyde-3-phosphate dehydrogenase (GAPD), EC 1.2.1.59
   Glyceraldehyde 3-phosphate + Nicotinamide adenine dinucleotide + Phosphate ⇌ 3-Phospho-D-glyceroyl phosphate + H+ + Nicotinamide adenine dinucleotide - reduced  (cytosol)
   Genes: WP_087678025.1 or WP_087678496.1

11. Fructose 6-phosphate aldolase (F6PA), EC 4.1.2
   D-Fructose 6-phosphate ⇌ Dihydroxyacetone + Glyceraldehyde 3-phosphate  (cytosol)
   Genes: WP_087679352.1

12. Fructose-bisphosphate aldolase (FBA), EC 4.1.2.13
   D-Fructose 1,6-bisphosphate ⇌ Dihydroxyacetone phosphate + Glyceraldehyde 3-phosphate  (cytosol)
   Genes: WP_087678636.1

13. Triose-phosphate isomerase (TPI), EC 5.3.1.1
   Dihydroxyacetone phosphate ⇌ Glyceraldehyde 3-phosphate  (cytosol)
   Genes: WP_087678027.1

14. Glucose-6-phosphate phosphatase (G6PP), EC 3.1.3.9
   D-Glucose 6-phosphate + H2O → D-Glucose + Phosphate  (cytosol)
   Genes: WP_087678531.1

15. Hexokinase (D-glucose:ATP) (HEX1), EC 2.7.1.2
   ATP + D-Glucose → ADP + D-Glucose 6-phosphate + H+  (cytosol)
   Genes: WP_087679200.1

16. Glucose-6-phosphate isomerase (PGI), EC 5.3.1.9
   D-Glucose 6-phosphate ⇌ D-Fructose 6-phosphate  (cytosol)
   Genes: WP_087679134.1

17. Phosphofructokinase (PFK), EC 2.7.1.11
   ATP + D-Fructose 6-phosphate → ADP + D-Fructose 1,6-bisphosphate + H+  (cytosol)
   Genes: WP_087679169.1

18. Phosphofructokinase (ppi-dependent (PFK_ppi), EC 2.7.1.90
   D-Fructose 6-phosphate + Diphosphate → D-Fructose 1,6-bisphosphate + H+ + Phosphate  (cytosol)
   Genes: WP_087678762.1

Genes: WP_087679195.1, WP_087678029.1, WP_087679352.1, WP_087678636.1, WP_087678531.1, WP_087678025.1, WP_087678496.1, WP_087677855.1, WP_087679200.1, WP_087678725.1, WP_087679169.1, WP_087678762.1, WP_087679134.1, WP_087678026.1, WP_087678495.1, WP_087677574.1, WP_087678028.1, WP_087678896.1, WP_087679170.1, WP_087678027.1